One subsystem of EMBL GEMs Caballeronia concitans, a genome-scale metabolic model of Caballeronia concitans: 3 reactions and 3 genes.
The model file names no subsystems; reactions are grouped by the subsystem or pathway that their identifiers have in BiGG, VMH, KEGG or MetaCyc, so a group may be only a fragment of its pathway.

1. Acyl Carrier Protein Synthase, EC 3.6.1.-
   CoA + H2O -> 2 H+ + Pantetheine 4'-phosphate + Adenosine 3',5'-bisphosphate  (cytosol)
   Genes: WP_087128382.1

2. 2C-methyl-D-erythritol 2,4 cyclodiphosphate dehydratase
   2-C-methyl-D-erythritol 2,4-cyclodiphosphate + H+ + Ferredoxin (reduced form 4:2) -> 1-hydroxy-2-methyl-2-(E)-butenyl 4-diphosphate + H2O + Ferredoxin (oxidized form 4:2)  (cytosol)
   Genes: WP_040050135.1

3. Phosphopantothenate-cysteine ligase, EC 6.3.2.5
   D-4'-Phosphopantothenate + CTP + L-Cysteine -> N-((R)-4-Phosphopantothenoyl)-L-cysteine + CDP + H+ + Phosphate  (cytosol)
   Genes: WP_040051725.1

Genes: WP_087128382.1, WP_040050135.1, WP_040051725.1

Subsystem: Vitamins and Cofactor Biosynthesis